beta-Alanine metabolism - Microbacterium galbinum
KEGG pathway mgab00410
Organism: Microbacterium galbinum (Prokaryotes > Bacteria > Actinomycetota > Microbacterium)
Derived from the reference map by orthology, which does not show that the pathway is active here.
Only part of this genome's gene assignments is listed here.
Class: Metabolism > Metabolism of other amino acids

[Reactions]
Propanoyl-CoA <=> Propenoyl-CoA. Propanoyl-CoA + Oxygen <=> Propenoyl-CoA + Hydrogen peroxide (R12356, EC 1.3.3.6). Catalysed by acyl-CoA oxidase: KV396_09010.
Propenoyl-CoA <=> 3-Hydroxypropionyl-CoA. 3-Hydroxypropionyl-CoA <=> Propenoyl-CoA + H2O (R03045, EC 4.2.1.17). Catalysed by enoyl-CoA hydratase: KV396_04190.
3-Oxopropanoate => Acetyl-CoA. 3-Oxopropanoate + CoA + NAD+ <=> Acetyl-CoA + CO2 + NADH + H+ (R00705, EC 1.2.1.18, 1.2.1.27). Catalysed by malonate-semialdehyde dehydrogenase (acetylating) / methylmalonate-semialdehyde dehydrogenase: KV396_01655, KV396_04205.
3-Oxopropanoate => Acetyl-CoA. 3-Oxopropanoate + CoA + NADP+ <=> Acetyl-CoA + CO2 + NADPH + H+ (R00706, EC 1.2.1.18). Catalysed by malonate-semialdehyde dehydrogenase (acetylating) / methylmalonate-semialdehyde dehydrogenase: KV396_01655, KV396_04205.
beta-Alanine <=> 3-Oxopropanoate. beta-Alanine + 2-Oxoglutarate <=> 3-Oxopropanoate + L-Glutamate (R00908, EC 2.6.1.19, 2.6.1.55). Catalysed by 4-aminobutyrate aminotransferase / (S)-3-amino-2-methylpropionate transaminase / 5-aminovalerate transaminase: gabT (KV396_02595); taurine---2-oxoglutarate transaminase: KV396_01660.
3-Aminopropanal => beta-Alanine. 3-Aminopropanal + NAD+ + H2O <=> beta-Alanine + NADH + H+ (R00904, EC 1.2.1.3). Catalysed by aldehyde dehydrogenase (NAD+): KV396_16390.
4-Aminobutyraldehyde => 4-Aminobutanoate. 4-Aminobutyraldehyde + NAD+ + H2O <=> 4-Aminobutanoate + NADH + H+ (R02549, EC 1.2.1.3). Catalysed by aldehyde dehydrogenase (NAD+): KV396_16390.
